Viral life cycle - HIV-1 - Comamonas serinivorans
KEGG pathway cser03250
Organism: Comamonas serinivorans (Prokaryotes > Bacteria > Betaproteobacteria > Comamonas)
Genes are placed on KEGG's reference pathway by orthology. The organism may not use every step.
Class: Genetic Information Processing > Information processing in viruses

[Genes]
  CCO03_07195: peptidylprolyl isomerase [K03767; EC 5.2.1.8]
